# Protein homeostasis > ubiquitin-proteasome system > 26S proteasome > 20S core particle > alpha-type components > component alpha type-7

Organism: Oryza sativa Kitaake
Source: MapMan bin assignment (PLAZA 5.0)

Genes assigned to this bin (2):
- OsKitaake05g216100
- OsKitaake01g372800

Identifier: 19.2.5.1.1.7
Parent bin: Protein homeostasis > ubiquitin-proteasome system > 26S proteasome > 20S core particle > alpha-type components
